# Nonribosomal peptide structures - Sporomusa sphaeroides
KEGG pathway ssph01054
Organism: Sporomusa sphaeroides (Prokaryotes > Bacteria > other Bacillota > Sporomusa)
Projected from a reference pathway through KEGG orthologs, so not all of it need apply to this organism.
Class: Metabolism > Metabolism of terpenoids and polyketides

[Genes]
- SPSPH_011040: Aspartate racemase [K01779; EC 5.1.1.13]
